# Non-homologous end-joining - Rhizobium anhuiense bv. trifolii
KEGG pathway raw03450
Organism: Rhizobium anhuiense bv. trifolii (Prokaryotes > Bacteria > Alphaproteobacteria > Rhizobium)
Projected from a reference pathway through KEGG orthologs, so not all of it need apply to this organism.
Class: Genetic Information Processing > Replication and repair

## Genes
  NE851_02280: Ku protein [K10979]
  NE851_02285: Ku protein [K10979]
  NE851_13320: Ku protein [K10979]
  NE851_13330: Ku protein [K10979]
  ligD (NE851_02430): DNA ligase D [K01971; EC 6.5.1.1]
  ligD (NE851_02435): non-homologous end-joining DNA ligase [K01971; EC 6.5.1.1]
  ligD (NE851_03445): non-homologous end-joining DNA ligase [K01971; EC 6.5.1.1]
  ligD (NE851_13325): DNA ligase D [K01971; EC 6.5.1.1]
